L-methionine biosynthesis via de novo pathway in Helicocarpus griseus UAMH5409

Class: Amino-acid biosynthesis. Proteins placed by automatic annotation (unreviewed entries).

Sub-pathway: L-homoserine from L-aspartate
Step 3 of 3: homoserine dehydrogenase (EC 1.1.1.3). Genes: AJ79_00672 (A0A2B7Y959)
  L-homoserine + NADP(+) = L-aspartate 4-semialdehyde + NADPH + H(+) [RHEA:15761]

Not placed at a step:
Other members. Genes: AJ79_07279 (A0A2B7X4U1)
